unsaturated, even numbered fatty acid β-oxidation

Organism: Sphagnum fallax
Source: SfallaxCyc enzyme list, placed on PMN pathways by enzyme name (computationally predicted pathway/genome database)

Reactions in order:
1. a 2,3,4-saturated (3R)-3-hydroxyacyl-CoA <=> a 2,3,4-saturated (3S)-3-hydroxyacyl-CoA (EC 5.1.2.3; OHBUTYRYL-COA-EPIM-RXN)
   no enzyme is linked to this step in the database
2. a 2,3,4-saturated (3R)-3-hydroxyacyl-CoA => a (2E)-2-enoyl-CoA + H2O (EC 4.2.1.119; RXN-7699)
   enzyme: D-specific enoyl-CoA hydratase, encoded by Sphfalx07G031500, Sphfalx17G065900, Sphfalx19G080900, Sphfalx06G014800
3. a (2E,4Z)-2,4-dienoyl-CoA + NADPH + H+ => a (3E)-3-enoyl-CoA + NADP+ (EC 1.3.1.124; RXN-7835)
   enzyme: 2,4-dienoyl-CoA reductase, encoded by Sphfalx13G062100
4. a (3E)-3-enoyl-CoA <=> a (2E)-2-enoyl-CoA (EC 5.3.3.8; RXN-7836)
   enzyme: enoyl-CoA isomerase, encoded by Sphfalx14G029900, Sphfalx16G019300, Sphfalx08G134300
5. a (2E)-2-enoyl-CoA + H2O <=> a 2,3,4-saturated (3S)-3-hydroxyacyl-CoA (EC 4.2.1.17; ENOYL-COA-HYDRAT-RXN)
   enzyme: enoyl-CoA hydratase, encoded by Sphfalx13G128500, Sphfalx14G029900, Sphfalx16G019300
   follows step 2

Genes (9): Sphfalx07G031500, Sphfalx17G065900, Sphfalx19G080900, Sphfalx06G014800, Sphfalx13G062100, Sphfalx14G029900, Sphfalx16G019300, Sphfalx08G134300, Sphfalx13G128500

Identifier: PWY-5138
Synonyms: fatty acid β-oxidation IV (unsaturated, even number)
Pathway class: Fatty Acid Degradation
Evidence in the reference record: computational

Summary (from the reference record of this pathway):
Some of the most prevalent fatty acids in lipid storage tissues, such as linoleate and α-linolenate, contain cis-double bonds on even-numbered carbons. When such fatty acids are processed by the first enzyme of the core β-oxidation pathway, short-chain acyl-CoA oxidase (see fatty acid β-oxidation II (peroxisome)), they are converted into a (2E,4Z)-2,4-dienoyl-CoA. This intermediate cannot proceed directly through the core β-oxidation pathway, and must be processed via either of two alternative routes. In the first route a (2E,4Z)-2,4-dienoyl-CoA enters the so called reductase/isomerase pathway, which involves the enzymes 2,4-dienoyl-CoA reductase and delta-3, delta2-enoyl-CoA isomerase. In this route the dienoyl-CoA is converted to a (2E)-2-enoyl-CoA, which can be processed further by the core β-oxidation pathway. Alternatively, a (2E,4Z)-2,4-dienoyl-CoA can be converted to a (2Z)-2-enoyl-CoA through one more cycle of core beta-oxidation pathway. A cis-2-enoyl-CoA cannot be completely degraded via the core β-oxidation pathway since its hydratation yields a 2,3,4-saturated (3R)-3-hydroxyacyl-CoA which is not a substrate for ENZRXN-12592. Thus, the D-3-hydroxyacyl-CoA enters the so called epimerase pathway that involves converting a 2,3,4-saturated (3R)-3-hydroxyacyl-CoA to a 2,3,4-saturated (3S)-3-hydroxyacyl-CoA by ENZRXN-12606. Alternatively, this conversion can be performed by two stereo-specific enoyl-CoA hydratases. The L-3-hydroxyacyl-CoA then returns to the core β-oxidation pathway for complete degradation. The ENZRXN-12609 and ENZRXN-12606 activities, together with two enzyme activities also found in the core β-oxidation pathway, namely ENZRXN-12601 (2-enoyl-CoA hydratase I) and ENZRXN-12592, are attributed to a single multifunctional protein (MFP). Studies in Cucumis sativus cotyledon suggested the epimerase pathway is much more effective than the reductase/isomerase pathway [PMID 1879422], whereas studies in Arabidopsis thaliana indicated that both pathways have a similar contribution [PMID 11080293].
